Selenocompound metabolism - Anoplopoma fimbria (sablefish)
KEGG pathway afb00450
Organism: Anoplopoma fimbria (sablefish) (Eukaryotes > Animals > Fishes > other Teleostei)
Projected from a reference pathway through KEGG orthologs, so not all of it need apply to this organism.
Class: Metabolism > Metabolism of other amino acids

## Reactions
  L-Selenocysteine => L-Alanine + Hydrogen selenide. L-Selenocysteine + Reduced acceptor <=> Hydrogen selenide + L-Alanine + Acceptor (R03599, EC 4.4.1.16). Catalysed by selenocysteine lyase: scly (129094425).
  Hydrogen selenide => Selenophosphoric acid. ATP + Hydrogen selenide + H2O <=> AMP + Selenophosphoric acid + Orthophosphate (R03595, EC 2.7.9.3). Catalysed by selenide, water dikinase: sephs3 (129099839), sephs1 (129108129).
  O-Phosphoseryl-tRNA(Sec) + Selenophosphoric acid => L-Selenocysteinyl-tRNA(Sec). O-Phosphoseryl-tRNA(Sec) + Selenophosphoric acid + H2O <=> L-Selenocysteinyl-tRNA(Sec) + 2 Orthophosphate (R08224, EC 2.9.1.2). Catalysed by O-phospho-L-seryl-tRNASec:L-selenocysteinyl-tRNA synthase: sepsecs (129093620).
  Selenate => Adenylyl selenate. ATP + Selenate <=> Diphosphate + Adenylyl selenate (R04929, EC 2.7.7.4). Catalysed by 3'-phosphoadenosine 5'-phosphosulfate synthase: 129092265, papss1 (129095694).
  Se-Methyl-L-selenocysteine => Methaneselenol. Se-Methyl-L-selenocysteine + H2O <=> Pyruvate + Ammonia + Methaneselenol (R09366, EC 4.4.1.1, 4.4.1.13). Catalysed by kynurenine---oxoglutarate transaminase / cysteine-S-conjugate beta-lyase / glutamine---phenylpyruvate transaminase: 129094573, 129102316, 129102317, 129102762; cystathionine gamma-lyase: cth (129094530).
  Se-Methyl-L-selenocysteine => Methylselenopyruvate. Se-Methyl-L-selenocysteine + 4-Methylthio-2-oxobutanoic acid <=> Methylselenopyruvate + L-Methionine (R09373, EC 2.6.1.-). Catalysed by kynurenine---oxoglutarate transaminase / cysteine-S-conjugate beta-lyase / glutamine---phenylpyruvate transaminase: 129094573, 129102316, 129102317, 129102762.
  L-Selenocystathionine => Selenohomocysteine. L-Selenocystathionine + H2O <=> Selenohomocysteine + Ammonia + Pyruvate (R04941, EC 4.4.1.13). Catalysed by kynurenine---oxoglutarate transaminase / cysteine-S-conjugate beta-lyase / glutamine---phenylpyruvate transaminase: 129094573, 129102316, 129102317, 129102762.
  Selenohomocysteine => L-Selenomethionine. Selenohomocysteine + 5-Methyltetrahydropteroyltri-L-glutamate <=> L-Selenomethionine + Tetrahydropteroyltri-L-glutamate (R09365, EC 2.1.1.13). Catalysed by 5-methyltetrahydrofolate--homocysteine methyltransferase: mtr (129093473).
  L-Selenomethionine => Methaneselenol. L-Selenomethionine + H2O <=> Methaneselenol + Ammonia + 2-Oxobutanoate (R04770, EC 4.4.1.1). Catalysed by cystathionine gamma-lyase: cth.
  L-Selenomethionine => Selenomethionyl-tRNA(Met). ATP + L-Selenomethionine + tRNA(Met) <=> AMP + Diphosphate + Selenomethionyl-tRNA(Met) (R04773, EC 6.1.1.10). Catalysed by methionyl-tRNA synthetase: mars2 (129090427), mars1 (129105765).
  Selenite => Hydrogen selenide. Hydrogen selenide + 3 NADP+ + 3 H2O <=> Selenite + 3 NADPH + 5 H+ (R03596, EC 1.8.1.9). Catalysed by thioredoxin reductase (NADPH): txnrd2.2 (129100802), txnrd3 (129105774), 129112783.
  L-Seryl-tRNA(Sec) => O-Phosphoseryl-tRNA(Sec). L-Seryl-tRNA(Sec) + ATP <=> O-Phosphoseryl-tRNA(Sec) + ADP (R08223, EC 2.7.1.164). Catalysed by O-phosphoseryl-tRNA(Sec) kinase: pstk (129091275).
  Methylselenic acid => Methaneselenol. 2 NADPH + 2 H+ + Methylselenic acid <=> 2 NADP+ + 2 H2O + Methaneselenol (R09372, EC 1.8.1.9). Catalysed by thioredoxin reductase (NADPH): txnrd2.2, txnrd3, 129112783.
